Organism: Actinidia chinensis
Source: MapMan bin assignment (PLAZA 5.0)

Genes assigned to this bin (32):
Actinidia02541, Actinidia08065, Actinidia18503, Actinidia38575, Actinidia27632, Actinidia19908, Actinidia22829, Actinidia35050, Actinidia31933, Actinidia22775, Actinidia15546, Actinidia21351, Actinidia40205, Actinidia02545, Actinidia20305, Actinidia34026, Actinidia16923, Actinidia26747, Actinidia05894, Actinidia17093, Actinidia09695, Actinidia09630, Actinidia05647, Actinidia30465, Actinidia23444,
Actinidia30868, Actinidia18340, Actinidia25562, Actinidia36211, Actinidia18975, Actinidia09384, Actinidia12173

MapMan bin: RNA biosynthesis > transcriptional regulation > transcription factor (SBP)
Identifier: 15.5.18
Parent bin: RNA biosynthesis > transcriptional regulation
